A KEGG organism pathway
Organism: Pseudarthrobacter sp. NIBRBAC000502771 (Prokaryotes > Bacteria > Actinomycetota > Pseudarthrobacter)
Genes are placed on KEGG's reference pathway by orthology. The organism may not use every step.

## Reaction sequence 1 (genes listed for only part of it)
(1) Phenylacetic acid => Phenylacetyl-CoA. ATP + Phenylacetic acid + CoA <=> AMP + Diphosphate + Phenylacetyl-CoA (R02539, EC 6.2.1.30). Catalysed by phenylacetate-CoA ligase: paaF (NIBR502771_09045).
(2) Phenylacetyl-CoA => 2-(1,2-Epoxy-1,2-dihydrophenyl)acetyl-CoA. Phenylacetyl-CoA + Oxygen + NADPH + H+ <=> 2-(1,2-Epoxy-1,2-dihydrophenyl)acetyl-CoA + H2O + NADP+ (R09838, EC 1.14.13.149). Catalysed by ring-1,2-phenylacetyl-CoA epoxidase subunit PaaA: paaA (NIBR502771_09550); ring-1,2-phenylacetyl-CoA epoxidase subunit PaaB: NIBR502771_09555; ring-1,2-phenylacetyl-CoA epoxidase subunit PaaC: paaC (NIBR502771_09560); ring-1,2-phenylacetyl-CoA epoxidase subunit PaaD: paaJ (NIBR502771_09565); ring-1,2-phenylacetyl-CoA epoxidase subunit PaaE: paaK (NIBR502771_09570).
(3) 2-(1,2-Epoxy-1,2-dihydrophenyl)acetyl-CoA => 2-Oxepin-2(3H)-ylideneacetyl-CoA. Reaction R09837. No gene is listed for this step.
(4) 2-Oxepin-2(3H)-ylideneacetyl-CoA => 3-Oxo-5,6-dehydrosuberyl-CoA semialdehyde. 2-Oxepin-2(3H)-ylideneacetyl-CoA + H2O <=> 3-Oxo-5,6-dehydrosuberyl-CoA semialdehyde (R09836, EC 3.3.2.12). Catalysed by oxepin-CoA hydrolase / 3-oxo-5,6-dehydrosuberyl-CoA semialdehyde dehydrogenase: paaZ (NIBR502771_09025).
(5) 3-Oxo-5,6-dehydrosuberyl-CoA semialdehyde => 3-Oxo-5,6-dehydrosuberyl-CoA. 3-Oxo-5,6-dehydrosuberyl-CoA semialdehyde + NADP+ + H2O <=> 3-Oxo-5,6-dehydrosuberyl-CoA + NADPH + H+ (R09820, EC 1.2.1.91). Catalysed by oxepin-CoA hydrolase / 3-oxo-5,6-dehydrosuberyl-CoA semialdehyde dehydrogenase: paaZ.
(6) 3-Oxo-5,6-dehydrosuberyl-CoA => 5-Carboxy-2-pentenoyl-CoA. Reaction R09839. No gene is listed for this step.
(7) 5-Carboxy-2-pentenoyl-CoA => (3S)-3-Hydroxyadipyl-CoA. 5-Carboxy-2-pentenoyl-CoA + H2O <=> (3S)-3-Hydroxyadipyl-CoA (R06942, EC 4.2.1.17). Catalysed by enoyl-CoA hydratase: NIBR502771_02490.
(8) (3S)-3-Hydroxyadipyl-CoA => 3-Oxoadipyl-CoA. (3S)-3-Hydroxyadipyl-CoA + NAD+ <=> 3-Oxoadipyl-CoA + NADH + H+ (R06941, EC 1.1.1.157). Catalysed by 3-hydroxybutyryl-CoA dehydrogenase: NIBR502771_00635, NIBR502771_08990.
(9) 3-Oxoadipyl-CoA => Succinyl-CoA. Reaction R00829. No gene is listed for this step.

## Further reactions
- trans-Cinnamate => cis-3-(3-Carboxyethenyl)-3,5-cyclohexadiene-1,2-diol. trans-Cinnamate + Oxygen + NADH + H+ <=> cis-3-(3-Carboxyethenyl)-3,5-cyclohexadiene-1,2-diol + NAD+ (R06783, EC 1.14.12.19). Catalysed by 3-phenylpropionate/trans-cinnamate dioxygenase ferredoxin reductase component: NIBR502771_19315; 3-phenylpropionate/trans-cinnamate dioxygenase ferredoxin component: NIBR502771_15225.
- Phenylpropanoate => cis-3-(Carboxy-ethyl)-3,5-cyclo-hexadiene-1,2-diol. Phenylpropanoate + Oxygen + NADH + H+ <=> cis-3-(Carboxy-ethyl)-3,5-cyclo-hexadiene-1,2-diol + NAD+ (R06782, EC 1.14.12.19). Catalysed by 3-phenylpropionate/trans-cinnamate dioxygenase ferredoxin reductase component: NIBR502771_19315; 3-phenylpropionate/trans-cinnamate dioxygenase ferredoxin component: NIBR502771_15225.
- Phenylacetyl-CoA => Phenylacetic acid. Phenylacetyl-CoA + H2O <=> Phenylacetic acid + CoA (R09840, EC 3.1.2.-). Catalysed by acyl-CoA thioesterase: NIBR502771_09050.
- Phenylpyruvate <=> L-Phenylalanine. L-Phenylalanine + 2-Oxoglutarate <=> Phenylpyruvate + L-Glutamate (R00694, EC 2.6.1.1, 2.6.1.9). Catalysed by aspartate aminotransferase: NIBR502771_03330, NIBR502771_10740, NIBR502771_18535; histidinol-phosphate aminotransferase: NIBR502771_05960, hisC (NIBR502771_07650), NIBR502771_18315, hisC (NIBR502771_20420).
- 2-Phenylacetamide => Phenylacetic acid. 2-Phenylacetamide + H2O <=> Phenylacetic acid + Ammonia (R02540, EC 3.5.1.4). Catalysed by amidase: NIBR502771_04095, NIBR502771_05030.
- L-Phenylalanine => 2-Phenylacetamide. L-Phenylalanine + Oxygen <=> 2-Phenylacetamide + CO2 (R00698, EC 1.11.1.21). Catalysed by catalase-peroxidase: katG (NIBR502771_07850).
- Phenethylamine <=> Phenylacetaldehyde. Phenethylamine + Oxygen + H2O <=> Phenylacetaldehyde + Ammonia + Hydrogen peroxide (R02613, EC 1.4.3.21). Catalysed by primary-amine oxidase: NIBR502771_07115.

The pathway described above: Phenylalanine metabolism - Pseudarthrobacter sp. NIBRBAC000502771
KEGG pathway psni00360
Class: Metabolism > Amino acid metabolism
